# Valine, leucine and isoleucine degradation - Jatrophihabitans cynanchi
KEGG pathway jcy00280
Organism: Jatrophihabitans cynanchi (Prokaryotes > Bacteria > Actinomycetota > Jatrophihabitans)
Derived from the reference map by orthology, which does not show that the pathway is active here.
Class: Metabolism > Amino acid metabolism

[Propanoyl-CoA metabolism, propanoyl-CoA => succinyl-CoA (module M00741, complete in this genome)]
1) Propanoyl-CoA => (S)-Methylmalonyl-CoA. ATP + Propanoyl-CoA + HCO3- <=> ADP + Orthophosphate + (S)-Methylmalonyl-CoA (R01859, EC 6.4.1.3). Catalysed by acetyl-CoA/propionyl-CoA/long-chain acyl-CoA carboxylase, biotin carboxylase, biotin carboxyl carrier protein: M6B22_07970; acetyl-CoA/propionyl-CoA carboxylase carboxyl transferase subunit: M6B22_18635; propionyl-CoA/long-chain acyl-CoA carboxylase carboxyl transferase subunit: M6B22_07895.
2) (S)-Methylmalonyl-CoA <=> (R)-Methylmalonyl-CoA. (R)-Methylmalonyl-CoA <=> (S)-Methylmalonyl-CoA (R02765, EC 5.1.99.1). Catalysed by methylmalonyl-CoA/ethylmalonyl-CoA epimerase: mce (M6B22_19795).
3) (R)-Methylmalonyl-CoA <=> Succinyl-CoA (R00833, EC 5.4.99.2). Catalysed by methylmalonyl-CoA mutase: scpA (M6B22_08065), M6B22_08070.

[Leucine degradation, leucine => acetoacetate + acetyl-CoA (module M00036, partly present)]
1) L-Leucine <=> 4-Methyl-2-oxopentanoate. L-Leucine + 2-Oxoglutarate <=> 4-Methyl-2-oxopentanoate + L-Glutamate (R01090, EC 2.6.1.42). Catalysed by branched-chain amino acid aminotransferase: M6B22_11720.
2) 4-Methyl-2-oxopentanoate + Enzyme N6-(lipoyl)lysine => [Dihydrolipoyllysine-residue (2-methylpropanoyl)transferase] S-(3-methylbutanoyl)dihydrolipoyllysine. 4-Methyl-2-oxopentanoate + Thiamin diphosphate <=> 3-Methyl-1-hydroxybutyl-ThPP + CO2 (R07601, EC 1.2.4.4). Catalysed by 2-oxoisovalerate dehydrogenase E1 component subunit alpha: pdhA (M6B22_04760), pdhA (M6B22_06355), M6B22_12425, pdhA (M6B22_15740); 2-oxoisovalerate dehydrogenase E1 component subunit beta: M6B22_06350, M6B22_12420, M6B22_15735; 2-oxoisovalerate dehydrogenase E1 component: M6B22_05435. Then: 3-Methyl-1-hydroxybutyl-ThPP + Enzyme N6-(lipoyl)lysine <=> [Dihydrolipoyllysine-residue (2-methylpropanoyl)transferase] S-(3-methylbutanoyl)dihydrolipoyllysine + Thiamin diphosphate (R07602, EC 1.2.4.4). Catalysed by 2-oxoisovalerate dehydrogenase E1 component subunit alpha: pdhA, M6B22_12425; 2-oxoisovalerate dehydrogenase E1 component subunit beta: M6B22_06350, M6B22_12420, M6B22_15735; 2-oxoisovalerate dehydrogenase E1 component: M6B22_05435.
3) [Dihydrolipoyllysine-residue (2-methylpropanoyl)transferase] S-(3-methylbutanoyl)dihydrolipoyllysine => 3-Methylbutanoyl-CoA + Enzyme N6-(dihydrolipoyl)lysine. 3-Methylbutanoyl-CoA + Enzyme N6-(dihydrolipoyl)lysine <=> CoA + [Dihydrolipoyllysine-residue (2-methylpropanoyl)transferase] S-(3-methylbutanoyl)dihydrolipoyllysine (R04097, EC 2.3.1.168). Catalysed by 2-oxoisovalerate dehydrogenase E2 component (dihydrolipoyl transacylase): M6B22_06345, M6B22_12415, M6B22_15730.
4) Enzyme N6-(dihydrolipoyl)lysine => Enzyme N6-(lipoyl)lysine. Enzyme N6-(dihydrolipoyl)lysine + NAD+ <=> Enzyme N6-(lipoyl)lysine + NADH + H+ (R07618, EC 1.8.1.4). Catalysed by dihydrolipoyl dehydrogenase: lpdA (M6B22_19105).
5) From the product of step 3: 3-Methylbutanoyl-CoA => 3-Methylcrotonyl-CoA. 3-Methylbutanoyl-CoA + FAD <=> 3-Methylcrotonyl-CoA + FADH2 (R04095, EC 1.3.8.7). Catalysed by acyl-CoA dehydrogenase: M6B22_13905, M6B22_15555, M6B22_17380, M6B22_20330.
6) 3-Methylcrotonyl-CoA => 3-Methylglutaconyl-CoA. Reaction R04138. No gene is listed for this step.
7) 3-Methylglutaconyl-CoA <=> (S)-3-Hydroxy-3-methylglutaryl-CoA. Reaction R02085. No gene is listed for this step.
8) (S)-3-Hydroxy-3-methylglutaryl-CoA => Acetoacetate. (S)-3-Hydroxy-3-methylglutaryl-CoA <=> Acetyl-CoA + Acetoacetate (R01360, EC 4.1.3.4). Catalysed by hydroxymethylglutaryl-CoA lyase: M6B22_06150, M6B22_13130.

[Further reactions]
* 3-Methyl-2-oxobutanoic acid + Thiamin diphosphate => 2-Methyl-1-hydroxypropyl-ThPP. 3-Methyl-2-oxobutanoic acid + Thiamin diphosphate <=> 2-Methyl-1-hydroxypropyl-ThPP + CO2 (R07599, EC 1.2.4.4). Catalysed by 2-oxoisovalerate dehydrogenase E1 component subunit alpha: pdhA, M6B22_12425; 2-oxoisovalerate dehydrogenase E1 component subunit beta: M6B22_06350, M6B22_12420, M6B22_15735; 2-oxoisovalerate dehydrogenase E1 component: M6B22_05435.
* 2-Methyl-1-hydroxypropyl-ThPP + Enzyme N6-(lipoyl)lysine <=> [Dihydrolipoyllysine-residue (2-methylpropanoyl)transferase] S-(2-methylpropanoyl)dihydrolipoyllysine + Thiamin diphosphate (R07600, EC 1.2.4.4). Catalysed by 2-oxoisovalerate dehydrogenase E1 component subunit alpha: pdhA, M6B22_12425; 2-oxoisovalerate dehydrogenase E1 component subunit beta: M6B22_06350, M6B22_12420, M6B22_15735; 2-oxoisovalerate dehydrogenase E1 component: M6B22_05435.
* (S)-3-Methyl-2-oxopentanoic acid + Thiamin diphosphate => 2-Methyl-1-hydroxybutyl-ThPP. (S)-3-Methyl-2-oxopentanoic acid + Thiamin diphosphate <=> 2-Methyl-1-hydroxybutyl-ThPP + CO2 (R07603, EC 1.2.4.4). Catalysed by 2-oxoisovalerate dehydrogenase E1 component subunit alpha: pdhA, M6B22_12425; 2-oxoisovalerate dehydrogenase E1 component subunit beta: M6B22_06350, M6B22_12420, M6B22_15735; 2-oxoisovalerate dehydrogenase E1 component: M6B22_05435.
* Enzyme N6-(lipoyl)lysine + 2-Methyl-1-hydroxybutyl-ThPP => [Dihydrolipoyllysine-residue (2-methylpropanoyl)transferase] S-(2-methylbutanoyl)dihydrolipoyllysine + Thiamin diphosphate. 2-Methyl-1-hydroxybutyl-ThPP + Enzyme N6-(lipoyl)lysine <=> [Dihydrolipoyllysine-residue (2-methylpropanoyl)transferase] S-(2-methylbutanoyl)dihydrolipoyllysine + Thiamin diphosphate (R07604, EC 1.2.4.4). Catalysed by 2-oxoisovalerate dehydrogenase E1 component subunit alpha: pdhA, M6B22_12425; 2-oxoisovalerate dehydrogenase E1 component subunit beta: M6B22_06350, M6B22_12420, M6B22_15735; 2-oxoisovalerate dehydrogenase E1 component: M6B22_05435.
* [Dihydrolipoyllysine-residue (2-methylpropanoyl)transferase] S-(2-methylbutanoyl)dihydrolipoyllysine => (S)-2-Methylbutanoyl-CoA + Enzyme N6-(dihydrolipoyl)lysine. (S)-2-Methylbutanoyl-CoA + Enzyme N6-(dihydrolipoyl)lysine <=> CoA + [Dihydrolipoyllysine-residue (2-methylpropanoyl)transferase] S-(2-methylbutanoyl)dihydrolipoyllysine (R03174, EC 2.3.1.168). Catalysed by 2-oxoisovalerate dehydrogenase E2 component (dihydrolipoyl transacylase): M6B22_06345, M6B22_12415, M6B22_15730.
* (S)-2-Methylbutanoyl-CoA => 2-Methylbut-2-enoyl-CoA. (S)-2-Methylbutanoyl-CoA + Acceptor <=> 2-Methylbut-2-enoyl-CoA + Reduced acceptor (R03172, EC 1.3.8.5, 1.3.8.7). Catalysed by acyl-CoA dehydrogenase: M6B22_13905, M6B22_15555, M6B22_17380, M6B22_20330; short-chain 2-methylacyl-CoA dehydrogenase: M6B22_07950.
* 2-Methylbut-2-enoyl-CoA => (2S,3S)-3-Hydroxy-2-methylbutanoyl-CoA. (2S,3S)-3-Hydroxy-2-methylbutanoyl-CoA <=> 2-Methylbut-2-enoyl-CoA + H2O (R04204, EC 4.2.1.17). Catalysed by enoyl-CoA hydratase: M6B22_03960, M6B22_16265; 3-hydroxyacyl-CoA dehydrogenase / enoyl-CoA hydratase / 3-hydroxybutyryl-CoA epimerase: M6B22_03430.
* (2S,3S)-3-Hydroxy-2-methylbutanoyl-CoA <=> 2-Methylacetoacetyl-CoA. (2S,3S)-3-Hydroxy-2-methylbutanoyl-CoA + NAD+ <=> 2-Methylacetoacetyl-CoA + NADH + H+ (R04203, EC 1.1.1.35). Catalysed by 3-hydroxyacyl-CoA dehydrogenase / enoyl-CoA hydratase / 3-hydroxybutyryl-CoA epimerase: M6B22_03430.
* Acetyl-CoA <=> Acetoacetyl-CoA. 2 Acetyl-CoA <=> CoA + Acetoacetyl-CoA (R00238, EC 2.3.1.9). Catalysed by acetyl-CoA C-acetyltransferase: M6B22_03425, M6B22_11770, M6B22_15570, M6B22_17340, M6B22_17350, M6B22_17760, M6B22_19800, M6B22_21215.
* [Dihydrolipoyllysine-residue (2-methylpropanoyl)transferase] S-(2-methylpropanoyl)dihydrolipoyllysine => 2-Methylpropanoyl-CoA + Enzyme N6-(dihydrolipoyl)lysine. 2-Methylpropanoyl-CoA + Enzyme N6-(dihydrolipoyl)lysine <=> CoA + [Dihydrolipoyllysine-residue (2-methylpropanoyl)transferase] S-(2-methylpropanoyl)dihydrolipoyllysine (R02662, EC 2.3.1.168). Catalysed by 2-oxoisovalerate dehydrogenase E2 component (dihydrolipoyl transacylase): M6B22_06345, M6B22_12415, M6B22_15730.
* 2-Methylpropanoyl-CoA => 2-Methylprop-2-enoyl-CoA. 2-Methylpropanoyl-CoA + Acceptor <=> 2-Methylprop-2-enoyl-CoA + Reduced acceptor (R02661, EC 1.3.8.5, 1.3.8.7). Catalysed by acyl-CoA dehydrogenase: M6B22_13905, M6B22_15555, M6B22_17380, M6B22_20330; short-chain 2-methylacyl-CoA dehydrogenase: M6B22_07950.
* 2-Methylprop-2-enoyl-CoA => (S)-3-Hydroxyisobutyryl-CoA. 2-Methylprop-2-enoyl-CoA + H2O <=> (S)-3-Hydroxyisobutyryl-CoA (R04224, EC 4.2.1.17). Catalysed by enoyl-CoA hydratase: M6B22_03960, M6B22_16265; 3-hydroxyacyl-CoA dehydrogenase / enoyl-CoA hydratase / 3-hydroxybutyryl-CoA epimerase: M6B22_03430.
* (S)-Methylmalonate semialdehyde => Methylmalonate. (S)-Methylmalonate semialdehyde + NAD+ + H2O <=> Methylmalonate + NADH + H+ (R03869, EC 1.2.1.3). Catalysed by aldehyde dehydrogenase (NAD+): M6B22_08125, M6B22_09500, M6B22_09580, M6B22_10200.
* 3-Methylcrotonyl-CoA <=> 3-Hydroxyisovaleryl-CoA. 3-Hydroxyisovaleryl-CoA <=> 3-Methylcrotonyl-CoA + H2O (R04137, EC 4.2.1.17). Catalysed by enoyl-CoA hydratase: M6B22_03960, M6B22_16265; 3-hydroxyacyl-CoA dehydrogenase / enoyl-CoA hydratase / 3-hydroxybutyryl-CoA epimerase: M6B22_03430.
* Acetoacetate <=> Acetoacetyl-CoA. Succinyl-CoA + Acetoacetate <=> Succinate + Acetoacetyl-CoA (R00410, EC 2.8.3.5). Catalysed by 3-oxoacid CoA-transferase subunit A: M6B22_10235; 3-oxoacid CoA-transferase subunit B: M6B22_10240.
* Acetoacetate => Acetoacetyl-CoA. ATP + Acetoacetate + CoA <=> AMP + Diphosphate + Acetoacetyl-CoA (R01357, EC 6.2.1.16). Catalysed by acetoacetyl-CoA synthetase: M6B22_13125.
* L-Valine <=> 3-Methyl-2-oxobutanoic acid. L-Valine + 2-Oxoglutarate <=> 3-Methyl-2-oxobutanoic acid + L-Glutamate (R01214, EC 2.6.1.42). Catalysed by branched-chain amino acid aminotransferase: M6B22_11720.
* 2-Methyl-3-oxopropanoate => Propanoyl-CoA. 2-Methyl-3-oxopropanoate + CoA + NAD+ <=> Propanoyl-CoA + CO2 + NADH + H+ (R00922, EC 1.2.1.27). Catalysed by malonate-semialdehyde dehydrogenase (acetylating) / methylmalonate-semialdehyde dehydrogenase: M6B22_04700.
* L-Isoleucine <=> (S)-3-Methyl-2-oxopentanoic acid. L-Isoleucine + 2-Oxoglutarate <=> (S)-3-Methyl-2-oxopentanoic acid + L-Glutamate (R02199, EC 2.6.1.42). Catalysed by branched-chain amino acid aminotransferase: M6B22_11720.
* L-3-Aminoisobutanoate <=> (S)-Methylmalonate semialdehyde. L-3-Aminoisobutanoate + 2-Oxoglutarate <=> (S)-Methylmalonate semialdehyde + L-Glutamate (R04188, EC 2.6.1.22). Catalysed by 4-aminobutyrate aminotransferase / (S)-3-amino-2-methylpropionate transaminase / 5-aminovalerate transaminase: gabT (M6B22_09540), gabT (M6B22_10905).

[Compounds on the reference map, across all species]
Acetyl-CoA; Thiamin diphosphate; Succinyl-CoA; Propanoyl-CoA; L-Leucine; 3-Methyl-2-oxobutanoic acid; Acetoacetate; L-Valine; 4-Methyl-2-oxopentanoate; Acetoacetyl-CoA; 2-Methyl-3-oxopropanoate; (S)-3-Hydroxy-3-methylglutaryl-CoA; L-Isoleucine; 2-Methylpropanoyl-CoA; (S)-3-Methyl-2-oxopentanoic acid; (S)-Methylmalonyl-CoA; (R)-3-Amino-2-methylpropanoate; (R)-Methylmalonyl-CoA; Methylmalonate; 3-Methylbutanoyl-CoA; 3-Methylcrotonyl-CoA; 3-Methylglutaconyl-CoA; L-3-Aminoisobutanoate; 2-Methylacetoacetyl-CoA; 2-Methylbut-2-enoyl-CoA; 2-Methylprop-2-enoyl-CoA; (2S,3S)-3-Hydroxy-2-methylbutanoyl-CoA; Branched chain fatty acid; 3-Hydroxyisovaleryl-CoA; (S)-3-Hydroxyisobutyryl-CoA; (S)-3-Hydroxyisobutyrate; (S)-Methylmalonate semialdehyde; Enzyme N6-(lipoyl)lysine; Enzyme N6-(dihydrolipoyl)lysine; 3-Methyl-1-hydroxybutyl-ThPP; [Dihydrolipoyllysine-residue (2-methylpropanoyl)transferase] S-(3-methylbutanoyl)dihydrolipoyllysine; 2-Methyl-1-hydroxypropyl-ThPP; [Dihydrolipoyllysine-residue (2-methylpropanoyl)transferase] S-(2-methylpropanoyl)dihydrolipoyllysine; 2-Methyl-1-hydroxybutyl-ThPP; [Dihydrolipoyllysine-residue (2-methylpropanoyl)transferase] S-(2-methylbutanoyl)dihydrolipoyllysine; (S)-2-Methylbutanoyl-CoA; 3-Hydroxyisovalerate

[Modules complete in this genome]
* Propanoyl-CoA metabolism, propanoyl-CoA => succinyl-CoA (M00741)

[Related pathways]
* Citrate cycle (TCA cycle); Pyrimidine metabolism; Valine, leucine and isoleucine biosynthesis; Propanoate metabolism; Terpenoid backbone biosynthesis
